Organism: Chara braunii
Source: MapMan bin assignment (PLAZA 5.0)

Genes assigned to this bin (1):
- CBR_g23088

MapMan bin: Protein modification > targeting peptide maturation > mitochondrion > preprotein processing peptidase (ICP55)
Identifier: 18.11.2.3
Parent bin: Protein modification > targeting peptide maturation > mitochondrion
